A KEGG organism pathway
Organism: Phasianus colchicus (Ring-necked pheasant) (Eukaryotes > Animals > Birds > Galliformes)
Projected from a reference pathway through KEGG orthologs, so not all of it need apply to this organism.

[Reaction sequence 1]
1) D-Glucose 1-phosphate => UDP-glucose. UTP + D-Glucose 1-phosphate <=> Diphosphate + UDP-glucose (R00289, EC 2.7.7.9). Catalysed by UTP--glucose-1-phosphate uridylyltransferase: UGP2 (116232727).
2) UDP-glucose => UDP-glucuronate. UDP-glucose + H2O + 2 NAD+ <=> UDP-glucuronate + 2 NADH + 2 H+ (R00286, EC 1.1.1.22). Catalysed by UDPglucose 6-dehydrogenase: UGDH (116225860).
3) UDP-glucuronate <=> beta-D-Glucuronoside. UDP-glucuronate + ROH <=> UDP + beta-D-Glucuronoside (R01383, EC 2.4.1.17). Catalysed by glucuronosyltransferase: 116231206, 116235976, 116235978, 116235980, 116235981, 116236027, 116236028, 116236029.
4) beta-D-Glucuronoside => D-Glucuronate. H2O + beta-D-Glucuronoside <=> D-Glucuronate + Alcohol (R01478, EC 3.2.1.31). Catalysed by beta-glucuronidase: GUSB (116228109); klotho: KL (116244104).
5) D-Glucuronate <=> L-Gulonate. L-Gulonate + NADP+ <=> D-Glucuronate + NADPH + H+ (R01481, EC 1.1.1.2). Catalysed by alcohol dehydrogenase (NADP+): AKR1A1 (116234123).
6) L-Gulonate <=> L-Gulono-1,4-lactone. L-Gulono-1,4-lactone + H2O <=> L-Gulonate (R02933, EC 3.1.1.17). Catalysed by gluconolactonase: 116230714, 116230715.
7) L-Gulono-1,4-lactone => Ascorbate. L-Gulono-1,4-lactone + Oxygen <=> L-xylo-Hexulonolactone + Hydrogen peroxide (R03184, EC 1.1.3.8). Catalysed by L-gulonolactone oxidase: 116235640. Then: Ascorbate <=> L-xylo-Hexulonolactone (R00647). Non-enzymatic. Alternatively: L-Gulono-1,4-lactone + Oxygen <=> Ascorbate + Hydrogen peroxide (R10053, EC 1.1.3.8). Catalysed by L-gulonolactone oxidase: 116235640.

[Further reactions]
* myo-Inositol => D-Glucuronate. myo-Inositol + Oxygen <=> D-Glucuronate + H2O (R01184, EC 1.13.99.1). Catalysed by inositol oxygenase: MIOX (116236425).
* UDP-glucuronate => D-Glucuronate. UDP-glucuronate + H2O <=> UDP + D-Glucuronate (R08615, EC 2.4.1.17). Catalysed by glucuronosyltransferase: 116231206, 116235976, 116235978, 116235980, 116235981, 116236027, 116236028, 116236029.
* D-Glucuronolactone <=> D-Glucarate. D-Glucuronolactone + NAD+ + 2 H2O <=> D-Glucarate + NADH + H+ (R02957, EC 1.2.1.3). Catalysed by aldehyde dehydrogenase (NAD+): ALDH3A2 (116227997), ALDH2 (116228584); aldehyde dehydrogenase family 9 member A1: ALDH9A1 (116230466); aldehyde dehydrogenase family 7 member A1: ALDH7A1 (116226072).
* 2,5-Dioxopentanoate <=> 2-Oxoglutarate. 2,5-Dioxopentanoate + NADP+ + H2O <=> 2-Oxoglutarate + NADPH + H+ (R00264, EC 1.2.1.3). Catalysed by aldehyde dehydrogenase (NAD+): ALDH3A2, ALDH2.

Name of this pathway: Ascorbate and aldarate metabolism - Phasianus colchicus (Ring-necked pheasant)
KEGG pathway pcoc00053
Class: Metabolism > Carbohydrate metabolism

[Modules complete in this genome]
* Ascorbate biosynthesis, animals, glucose-1P => ascorbate (M00129)
